Long day regulated expression of florigens

Organism: Cannabis sativa
Source: Plant Reactome R-CSC-8934036; GO: inflorescence development (GO:0010229)

Inferred computationally, by protein orthology, from the curated rice pathway; names of forms and residue numbers follow that pathway's proteins.

Part of: Inflorescence development

Steps (the source gives no order; links and order are inferred where one step's product is used by another):

Step 1: Expression of PhyB under long day photoperiod
Outputs: evm.TU.07.342
Location: nucleoplasm
Activated by: Long day Photoperiod
Leads to: step 2, step 4

Step 2: Expression of Hd1 under long day photoperiod
Outputs: evm.TU.10.1661
Location: nucleoplasm
Inhibited by: evm.TU.07.342 | HDR1:OSK4 | Homologues of COP1 | Hd1:Ghd7
Where:
  HDR1:OSK4 = complex of Ghost homologue of HDR1, Homologues of OSK4
  Homologues of OSK4 = any of evm.TU.10.2204, LOC115699018
  Homologues of COP1 = any of LOC115699438, LOC115707394
  Hd1:Ghd7 = complex of Ghost homologue of Ghd7, evm.TU.10.1661
Leads to: step 3

Step 3: Formation of OsHAPL1:DTH8:Hd1 regulatory complex
Inputs: evm.TU.04.1139 + evm.TU.10.1661 + evm.TU.02.752
Outputs: OsHAPL1:DTH8:Hd1
Location: nucleoplasm
Where:
  OsHAPL1:DTH8:Hd1 = complex of evm.TU.04.1139, evm.TU.10.1661, evm.TU.02.752

Step 4: Expression of COL13
Outputs: LOC115722074
Location: nucleoplasm
Activated by: evm.TU.07.342

Step 5: Expression of MADS14 under long day photoperiod
Outputs: novel_gene_3777_5bd9a17a
Location: nucleoplasm

Step 6: Expression of MADS15 under long day photoperiod
Outputs: novel_gene_3777_5bd9a17a
Location: nucleoplasm

Genes (10): LOC115699018, LOC115699438, LOC115707394, LOC115722074, evm.TU.02.752, evm.TU.04.1139, evm.TU.07.342, evm.TU.10.1661, evm.TU.10.2204, novel_gene_3777_5bd9a17a